Organism: Anatilimnocola aggregata. Proteins placed by automatic annotation (unreviewed entries).

Sub-pathway: L-methionine from S-methyl-5-thio-alpha-D-ribose 1-phosphate
Step 1 of 6: S-methyl-5-thioribose-1-phosphate isomerase (EC 5.3.1.23). Genes: mtnA (ETAA8_55580, A0A517YJL8)
  5-(methylsulfanyl)-alpha-D-ribose 1-phosphate = 5-(methylsulfanyl)-D-ribulose 1-phosphate [RHEA:19989]
Step 2 of 6: methylthioribulose 1-phosphate dehydratase (EC 4.2.1.109). Genes: mtnB_1 (ETAA8_37550, A0A517YES9)
  5-(methylsulfanyl)-D-ribulose 1-phosphate = 5-methylsulfanyl-2,3-dioxopentyl phosphate + H2O [RHEA:15549]
Step 3 of 6: acireductone synthase (EC 3.1.3.77). Genes: mtnC (ETAA8_37530, A0A517YEH7)
  5-methylsulfanyl-2,3-dioxopentyl phosphate + H2O = 1,2-dihydroxy-5-(methylsulfanyl)pent-1-en-3-one + phosphate [RHEA:21700]
Step 5 of 6: acireductone dioxygenase (Fe(2+)-requiring) (EC 1.13.11.54); acireductone dioxygenase (Ni(2+)-requiring) (EC 1.13.11.53). Genes: mtnD (ETAA8_37540, A0A517YEM3)
  1,2-dihydroxy-5-(methylsulfanyl)pent-1-en-3-one + O2 = 4-methylsulfanyl-2-oxobutanoate + formate + 2 H(+) [RHEA:24504]
  1,2-dihydroxy-5-(methylsulfanyl)pent-1-en-3-one + O2 = 3-(methylsulfanyl)propanoate + CO + formate + 2 H(+) [RHEA:14161]

Pathway: L-methionine biosynthesis via salvage pathway (amino-acid biosynthesis) in Anatilimnocola aggregata.
